Organism: Spirochaeta lutea. Proteins placed by automatic annotation (unreviewed entries).

Member: thymidylate synthase (FAD) (EC 2.1.1.148). Genes: thyX (DC28_08795, A0A098QWH7)
  dUMP + (6R)-5,10-methylene-5,6,7,8-tetrahydrofolate + NADPH + H(+) = dTMP + (6S)-5,6,7,8-tetrahydrofolate + NADP(+) [RHEA:29043]

Pathway: dTTP biosynthesis (pyrimidine metabolism) in Spirochaeta lutea.
